# Protein biosynthesis > organelle machinery > plastidial ribosome > large ribosomal subunit proteome > component psRPL29

Organism: Triticum turgidum
Source: MapMan bin assignment (PLAZA 5.0)

Genes assigned to this bin (2):
- TRITD6Av1G194520
- TRITD6Bv1G187290

Identifier: 17.7.2.1.25
Parent bin: Protein biosynthesis > organelle machinery > plastidial ribosome > large ribosomal subunit proteome
